KBase model GCF_000317085.1: Reactions with no subsystem (part 1 of 2)
Organism: Pseudanabaenococcus habilitatus PCC 7502
194 reactions and 176 genes.

- ATP + CoA + fa6 -> PPi + AMP + fa6coa in the cytosol. FACOAL160(ISO) (EC 6.2.1.3), encoded by SYN7502_RS14735 and SYN7502_RS14700 and SYN7502_RS13675 and SYN7502_RS12780.
- fa6coa + 1-isohexadecanoyl-sn-glycerol 3-phosphate -> CoA + H+ + 1,2-diisohexadecanoyl-sn-glycerol 3-phosphate in the cytosol. isohexadecanoyl-1-acylglycerol-3-phosphate O-acyltransferase (EC 2.3.1.51), encoded by SYN7502_RS14320.
- CTP + 1,2-diisohexadecanoyl-sn-glycerol 3-phosphate <-> PPi + H+ + CDP-1,2-diisohexadecanoylglycerol in the cytosol. isohexadecanoyl-phosphatidate cytidylyltransferase (EC 2.7.7.41), encoded by SYN7502_RS02900.
- Glycerol-3-phosphate + CDP-1,2-diisohexadecanoylglycerol <-> CMP + Diisohexadecanoylphosphatidylglycerophosphate in the cytosol. isohexadecanoyl-CDPdiacylglycerol:sn-glycerol-3-phosphate 3-phosphatidyltransferase (EC 2.7.8.5), encoded by SYN7502_RS11395.
- ATP + 1,2-Diisohexadecanoyl-sn-glycerol <-> ADP + 1,2-diisohexadecanoyl-sn-glycerol 3-phosphate in the cytosol. isohexadecanoyl-Diacylglycerol kinase (EC 2.7.1.107), encoded by SYN7502_RS13560.
- Glycerol-3-phosphate + fa6coa -> CoA + 1-isohexadecanoyl-sn-glycerol 3-phosphate in the cytosol. isohexadecanoyl-glycerol-3-phosphate O-acyltransferase (EC 2.3.1.15), encoded by SYN7502_RS15320 and SYN7502_RS00015.
- CoA + 2 H+ + 14-methyl-pentadecanoyl-ACP <-> fa6coa + ACP in the cytosol. 14-methyl-pentadecanoyl-ACP:[acyl-carrier-protein] transferase (EC 2.3.1.0), encoded by SYN7502_RS15245 and SYN7502_RS04995.
- CoA + Myristoyl-ACP <-> Myristoyl-CoA + ACP in the cytosol. [Acyl-carrier-protein] acetyltransferase, encoded by SYN7502_RS15245 and SYN7502_RS04995.
- Glycerol-3-phosphate + Myristoyl-CoA -> CoA + 1-tetradecanoyl-sn-glycerol 3-phosphate in the cytosol. myristoyl-glycerol-3-phosphate O-acyltransferase (EC 2.3.1.15), encoded by SYN7502_RS15320 and SYN7502_RS00015.
- H+ + Myristoyl-CoA + 1-tetradecanoyl-sn-glycerol 3-phosphate -> CoA + 1,2-ditetradecanoyl-sn-glycerol 3-phosphate in the cytosol. myristoyl-1-acylglycerol-3-phosphate O-acyltransferase (EC 2.3.1.51), encoded by SYN7502_RS14320.
- CoA + H+ + Octodecanoyl-ACP <-> strcoa + ACP in the cytosol. stearyl-ACP:[acyl-carrier-protein] transferase (EC 2.3.1.3), encoded by SYN7502_RS15245 and SYN7502_RS04995.
- H+ + strcoa + 1-octadecanoyl-sn-glycerol 3-phosphate -> CoA + 1,2-dioctadecanoyl-sn-glycerol 3-phosphate in the cytosol. stearoyl-1-acylglycerol-3-phosphate O-acyltransferase (EC 2.3.1.51), encoded by SYN7502_RS14320.
- CoA + 2 H+ + 13-methyl-tetra-decanoyl-ACP <-> fa3coa + ACP in the cytosol. 13-methyl-tetra-decanoyl-ACP:[acyl-carrier-protein] transferase (EC 2.3.1.0), encoded by SYN7502_RS15245 and SYN7502_RS04995.
- Glycerol-3-phosphate + fa3coa -> CoA + 1-isopentadecanoyl-sn-glycerol 3-phosphate in the cytosol. isopentadecanoyl-glycerol-3-phosphate O-acyltransferase (EC 2.3.1.15), encoded by SYN7502_RS15320 and SYN7502_RS00015.
- fa3coa + 1-isopentadecanoyl-sn-glycerol 3-phosphate -> CoA + H+ + 1,2-diisopentadecanoyl-sn-glycerol 3-phosphate in the cytosol. isopentadecanoyl-1-acylglycerol-3-phosphate O-acyltransferase (EC 2.3.1.51), encoded by SYN7502_RS14320.
- ATP + 1,2-Diisopentadecanoyl-sn-glycerol <-> ADP + 1,2-diisopentadecanoyl-sn-glycerol 3-phosphate in the cytosol. isopentadecanoyl-Diacylglycerol kinase (EC 2.7.1.107), encoded by SYN7502_RS13560.
- CTP + 1,2-diisopentadecanoyl-sn-glycerol 3-phosphate <-> PPi + H+ + CDP-1,2-diisopentadecanoylglycerol in the cytosol. isopentadecanoyl-phosphatidate cytidylyltransferase (EC 2.7.7.41), encoded by SYN7502_RS02900.
- Glycerol-3-phosphate + CDP-1,2-diisopentadecanoylglycerol <-> CMP + Diisopentadecanoylphosphatidylglycerophosphate in the cytosol. isopentadecanoyl-CDPdiacylglycerol:sn-glycerol-3-phosphate 3-phosphatidyltransferase (EC 2.7.8.5), encoded by SYN7502_RS11395.
- 2-Methylbutyryl-CoA + ACP <-> CoA + H+ + 2-methylbutyryl-ACP in the cytosol. 2-methylbutanoyl-CoA:[acyl-carrier-protein] transferase (EC 2.3.1.0), encoded by SYN7502_RS15245 and SYN7502_RS04995.
- Malonyl-acyl-carrierprotein- + 2-methylbutyryl-ACP -> CO2 + ACP + 4-methyl-3-oxo-hexanoyl-ACP in the cytosol. 4-methyl-3-oxo-hexanoyl-ACP:malonyl-[acyl-carrier-protein] C-acyltransferase (decarboxylating) (EC 2.3.1.0), encoded by SYN7502_RS17355 and SYN7502_RS15910 and SYN7502_RS15315.
- Isobutyryl-CoA + ACP <-> CoA + H+ + isobutyryl-ACP in the cytosol. 2-methylpropionyl-CoA:[acyl-carrier-protein] transferase (EC 2.3.1.0), encoded by SYN7502_RS15245 and SYN7502_RS04995.
- Malonyl-acyl-carrierprotein- + isobutyryl-ACP -> CO2 + ACP + 4-methyl-3-oxo-pentanoyl-ACP in the cytosol. 2-methylpropionyl-ACP:malonyl-[acyl-carrier-protein] C-acyltransferase (decarboxylating) (EC 2.3.1.0), encoded by SYN7502_RS17355 and SYN7502_RS15910 and SYN7502_RS15315.
- CoA + 2 H+ + 14-methyl-hexa-decanoyl-ACP <-> fa12coa + ACP in the cytosol. 14-methyl-hexa-decanoyl-ACP:[acyl-carrier-protein] transferase (EC 2.3.1.0), encoded by SYN7502_RS15245 and SYN7502_RS04995.
- fa12coa + 1-anteisoheptadecanoyl-sn-glycerol 3-phosphate -> CoA + H+ + 1,2-dianteisoheptadecanoyl-sn-glycerol 3-phosphate in the cytosol. anteisoheptadecanoyl-1-acylglycerol-3-phosphate O-acyltransferase (EC 2.3.1.51), encoded by SYN7502_RS14320.
- ATP + 1,2-Dianteisoheptadecanoyl-sn-glycerol <-> ADP + 1,2-dianteisoheptadecanoyl-sn-glycerol 3-phosphate in the cytosol. anteisoheptadecanoyl-Diacylglycerol kinase (EC 2.7.1.107), encoded by SYN7502_RS13560.
- CTP + 1,2-dianteisoheptadecanoyl-sn-glycerol 3-phosphate <-> PPi + H+ + CDP-1,2-dianteisoheptadecanoylglycerol in the cytosol. anteisoheptadecanoyl-phosphatidate cytidylyltransferase (EC 2.7.7.41), encoded by SYN7502_RS02900.
- Glycerol-3-phosphate + CDP-1,2-dianteisoheptadecanoylglycerol <-> CMP + Dianteisoheptadecanoylphosphatidylglycerophosphate in the cytosol. anteisoheptadecanoyl-CDPdiacylglycerol:sn-glycerol-3-phosphate 3-phosphatidyltransferase (EC 2.7.8.5), encoded by SYN7502_RS11395.
- H2O + Dianteisoheptadecanoylphosphatidylglycerophosphate -> Phosphate + H+ + Dianteisoheptadecanoylphosphatidylglycerol in the cytosol. anteisoheptadecanoyl-Phosphatidylglycerophosphate phosphohydrolase (EC 3.1.3.27), no gene assigned.
- 2 Dianteisoheptadecanoylphosphatidylglycerol -> Glycerol + Anteisoheptadecanoylcardiolipin (B. subtilis) in the cytosol. anteisoheptadecanoyl-cardiolipin synthase, no gene assigned.
- 35.5403 H2O + 40.1102 ATP + 0.00309647 NAD + 0.00309647 NADP + 0.00309647 CoA + 0.00309647 FAD + 0.00309647 Pyridoxal phosphate + 0.00309647 S-Adenosyl-L-methionine + 0.219088 L-Glutamate + 0.00309647 Heme + 0.00309647 Mn2+ + 0.50987 Glycine + 0.00309647 Zn2+ + 0.427934 L-Alanine + 0.135407 GTP + 0.285438 L-Lysine + 0.200831 L-Aspartate + 0.00309647 GSH + 0.00309647 Sulfate + 0.246697 L-Arginine + 0.0841036 CTP + 0.219088 L-Glutamine + 0.179456 L-Serine + 0.00309647 TPP + 0.00309647 Cu2+ + 0.127801 L-Methionine + 0.0908319 UTP + 0.00309647 Ca2+ + 0.0472019 L-Tryptophan + 0.154519 L-Phenylalanine + 0.120677 L-Tyrosine + 0.0761465 L-Cysteine + 0.00309647 Tetrahydrofolate + 0.00309647 Cl- + 0.375389 L-Leucine + 0.0190344 dATP + 0.00309647 Putrescine + 0.0792636 L-Histidine + 0.184355 L-Proline + 0.200831 L-Asparagine + 0.00309647 Co2+ + 0.352233 L-Valine + 0.211073 L-Threonine + 0.00309647 Calomide + 0.00309647 10-Formyltetrahydrofolate + 0.00309647 K+ + 0.00309647 Riboflavin + 0.01301 dGTP + 0.00309647 Mg + 0.00309647 Spermidine + 0.241799 L-Isoleucine + 0.00309647 5-Methyltetrahydrofolate + 0.01301 dCTP + 0.0190344 TTP + 0.00309647 Siroheme + 0.0250106 Bactoprenyl diphosphate + 0.00309647 Fe2+ + 0.00309647 fe3 + 0.00309647 ACP + 0.00309647 2-Demethylmenaquinone 8 + 0.0250106 core oligosaccharide lipid A + 0.00309647 Menaquinone 8 + 0.010648 phosphatidylethanolamine dioctadecanoyl + 0.010648 Phosphatidylglycerol dioctadecanoyl + 0.00309647 Ubiquinone-8 + 0.0250106 Peptidoglycan polymer (n subunits) + 0.010648 Diisoheptadecanoylphosphatidylethanolamine + 0.010648 Dianteisoheptadecanoylphosphatidylethanolamine + 0.010648 Diisoheptadecanoylphosphatidylglycerol + 0.010648 Dianteisoheptadecanoylphosphatidylglycerol + 0.010648 Stearoylcardiolipin (B. subtilis) + 0.010648 Isoheptadecanoylcardiolipin (B. subtilis) + 0.010648 Anteisoheptadecanoylcardiolipin (B. subtilis) + Protein biosynthesis + DNA replication + RNA transcription -> 40 ADP + 39.9969 Phosphate + 0.484607 PPi + 40 H+ + 0.00309647 Dimethylbenzimidazole + 0.00309647 Cobinamide + Biomass + 0.00309647 apo-ACP + 0.0250106 Peptidoglycan polymer (n-1 subunits) in the cytosol. GramNegativeBiomass auto biomass, no gene assigned.
- Prenol-45n teichoic acid-glucose substituted + Peptidoglycan polymer (n-1 subunits) <-> H+ + Undecaprenylphosphate + glycerol teichoic acid (n=45), linked, glucose substituted in the cytosol. Teichoic acid (glucose substituted) export (EC 3.6.3.40), encoded by SYN7502_RS13650 and SYN7502_RS15940.
- Prenol-45n teichoic acid + Peptidoglycan polymer (n-1 subunits) <-> H+ + Undecaprenylphosphate + glycerol teichoic acid (n=45), linked, unsubstituted in the cytosol. Teichoic acid (unsubstituted) export (EC 3.6.3.40), encoded by SYN7502_RS13650 and SYN7502_RS15940.
- Prenol-45n teichoic acid-alanine substituted + Peptidoglycan polymer (n-1 subunits) <-> H+ + Undecaprenylphosphate + glycerol teichoic acid (n=45), linked, D-ala substituted in the cytosol. Teichoic acid (D-alanine substituted) export (EC 3.6.3.40), encoded by SYN7502_RS13650 and SYN7502_RS15940.
- Undecaprenyl-diphospho-N-acetylmuramoyl--N-acetylglucosamine-L-ala-D-glu-meso-2-6-diaminopimeloyl-D-ala-D-ala + Peptidoglycan polymer (n-1 subunits) <-> Bactoprenyl diphosphate + Peptidoglycan polymer (n subunits) in the cytosol. Peptidoglycan subunit synthesis, encoded by SYN7502_RS13710 and SYN7502_RS11420.
- L-Serine + CDP-1,2-dianteisoheptadecanoylglycerol -> CMP + 2 H+ + Dianteisoheptadecanoylphosphatidylserine in the cytosol. anteisoheptadecanoyl-CDPdiacylglycerol-serine O-phosphatidyltransferase (EC 2.7.8.8), no gene assigned.
- 2 H+ + Dianteisoheptadecanoylphosphatidylserine -> CO2 + Dianteisoheptadecanoylphosphatidylethanolamine in the cytosol. anteisoheptadecanoyl-phosphatidylserine decarboxylase (EC 4.1.1.65), no gene assigned.
- Glycerol-3-phosphate + fa12coa -> CoA + 1-anteisoheptadecanoyl-sn-glycerol 3-phosphate in the cytosol. anteisoheptadecanoyl-glycerol-3-phosphate O-acyltransferase (EC 2.3.1.15), encoded by SYN7502_RS15320 and SYN7502_RS00015.
- CoA + 2 H+ + 12-methyl-tetra-decanoyl-ACP <-> fa4coa + ACP in the cytosol. 12-methyl-tetra-decanoyl-ACP:[acyl-carrier-protein] transferase (EC 2.3.1.0), encoded by SYN7502_RS15245 and SYN7502_RS04995.
- Glycerol-3-phosphate + fa4coa -> CoA + 1-anteisopentadecanoyl-sn-glycerol 3-phosphate in the cytosol. anteisopentadecanoyl-glycerol-3-phosphate O-acyltransferase (EC 2.3.1.15), encoded by SYN7502_RS15320 and SYN7502_RS00015.
- fa4coa + 1-anteisopentadecanoyl-sn-glycerol 3-phosphate -> CoA + H+ + 1,2-dianteisopentadecanoyl-sn-glycerol 3-phosphate in the cytosol. anteisopentadecanoyl-1-acylglycerol-3-phosphate O-acyltransferase (EC 2.3.1.51), encoded by SYN7502_RS14320.
- CTP + 1,2-dianteisopentadecanoyl-sn-glycerol 3-phosphate <-> PPi + H+ + CDP-1,2-dianteisopentadecanoylglycerol in the cytosol. anteisopentadecanoyl-phosphatidate cytidylyltransferase (EC 2.7.7.41), encoded by SYN7502_RS02900.
- Glycerol-3-phosphate + CDP-1,2-dianteisopentadecanoylglycerol <-> CMP + Dianteisopentadecanoylphosphatidylglycerophosphate in the cytosol. anteisopentadecanoyl-CDPdiacylglycerol:sn-glycerol-3-phosphate 3-phosphatidyltransferase (EC 2.7.8.5), encoded by SYN7502_RS11395.
- ATP + 1,2-Dianteisopentadecanoyl-sn-glycerol <-> ADP + 1,2-dianteisopentadecanoyl-sn-glycerol 3-phosphate in the cytosol. anteisopentadecanoyl-Diacylglycerol kinase (EC 2.7.1.107), encoded by SYN7502_RS13560.
- CoA + 2 H+ + 12-methyl-tridecanoyl-ACP <-> fa1coa + ACP in the cytosol. 12-methyl-tridecanoyl-ACP:[acyl-carrier-protein] transferase (EC 2.3.1.0), encoded by SYN7502_RS15245 and SYN7502_RS04995.
- fa1coa + 1-isotetradecanoyl-sn-glycerol 3-phosphate -> CoA + H+ + 1,2-diisotetradecanoyl-sn-glycerol 3-phosphate in the cytosol. isotetradecanoyl-1-acylglycerol-3-phosphate O-acyltransferase (EC 2.3.1.51), encoded by SYN7502_RS14320.
- CTP + 1,2-diisotetradecanoyl-sn-glycerol 3-phosphate <-> PPi + H+ + CDP-1,2-diisotetradecanoylglycerol in the cytosol. isotetradecanoyl-phosphatidate cytidylyltransferase (EC 2.7.7.41), encoded by SYN7502_RS02900.
- Glycerol-3-phosphate + CDP-1,2-diisotetradecanoylglycerol <-> CMP + Diisotetradecanoylphosphatidylglycerophosphate in the cytosol. isotetradecanoyl-CDPdiacylglycerol:sn-glycerol-3-phosphate 3-phosphatidyltransferase (EC 2.7.8.5), encoded by SYN7502_RS11395.
- ATP + 1,2-Diisotetradecanoyl-sn-glycerol <-> ADP + 1,2-diisotetradecanoyl-sn-glycerol 3-phosphate in the cytosol. isotetradecanoyl-Diacylglycerol kinase (EC 2.7.1.107), encoded by SYN7502_RS13560.
- Glycerol-3-phosphate + fa1coa -> CoA + 1-isotetradecanoyl-sn-glycerol 3-phosphate in the cytosol. isotetradecanoyl-glycerol-3-phosphate O-acyltransferase (EC 2.3.1.15), encoded by SYN7502_RS15320 and SYN7502_RS00015.
- CoA + 2 H+ + 15-methyl-hexa-decanoyl-ACP <-> fa11coa + ACP in the cytosol. 15-methyl-hexa-decanoyl-ACP:[acyl-carrier-protein] transferase (EC 2.3.1.0), encoded by SYN7502_RS15245 and SYN7502_RS04995.
- Glycerol-3-phosphate + fa11coa -> CoA + 1-isoheptadecanoyl-sn-glycerol 3-phosphate in the cytosol. isoheptadecanoyl-glycerol-3-phosphate O-acyltransferase (EC 2.3.1.15), encoded by SYN7502_RS15320 and SYN7502_RS00015.
- fa11coa + 1-isoheptadecanoyl-sn-glycerol 3-phosphate -> CoA + H+ + 1,2-diisoheptadecanoyl-sn-glycerol 3-phosphate in the cytosol. isoheptadecanoyl-1-acylglycerol-3-phosphate O-acyltransferase (EC 2.3.1.51), encoded by SYN7502_RS14320.
- ATP + 1,2-Diisoheptadecanoyl-sn-glycerol <-> ADP + 1,2-diisoheptadecanoyl-sn-glycerol 3-phosphate in the cytosol. isoheptadecanoyl-Diacylglycerol kinase (EC 2.7.1.107), encoded by SYN7502_RS13560.
- CTP + 1,2-diisoheptadecanoyl-sn-glycerol 3-phosphate <-> PPi + H+ + CDP-1,2-diisoheptadecanoylglycerol in the cytosol. isoheptadecanoyl-phosphatidate cytidylyltransferase (EC 2.7.7.41), encoded by SYN7502_RS02900.
- Glycerol-3-phosphate + CDP-1,2-diisoheptadecanoylglycerol <-> CMP + Diisoheptadecanoylphosphatidylglycerophosphate in the cytosol. isoheptadecanoyl-CDPdiacylglycerol:sn-glycerol-3-phosphate 3-phosphatidyltransferase (EC 2.7.8.5), encoded by SYN7502_RS11395.
- H2O + Diisoheptadecanoylphosphatidylglycerophosphate -> Phosphate + H+ + Diisoheptadecanoylphosphatidylglycerol in the cytosol. isoheptadecanoyl-Phosphatidylglycerophosphate phosphohydrolase (EC 3.1.3.27), no gene assigned.
- 2 Diisoheptadecanoylphosphatidylglycerol -> Glycerol + Isoheptadecanoylcardiolipin (B. subtilis) in the cytosol. isoheptadecanoyl-cardiolipin synthase, no gene assigned.
- L-Serine + CDP-1,2-diisoheptadecanoylglycerol -> CMP + 2 H+ + Diisoheptadecanoylphosphatidylserine in the cytosol. isoheptadecanoyl-CDPdiacylglycerol-serine O-phosphatidyltransferase (EC 2.7.8.8), no gene assigned.
- 2 H+ + Diisoheptadecanoylphosphatidylserine -> CO2 + Diisoheptadecanoylphosphatidylethanolamine in the cytosol. isoheptadecanoyl-phosphatidylserine decarboxylase (EC 4.1.1.65), no gene assigned.
- Isovaleryl-CoA + ACP <-> CoA + H+ + isovaleryl-ACP in the cytosol. 3-methylbutanoyl-CoA:[acyl-carrier-protein] transferase (EC 2.3.1.0), encoded by SYN7502_RS15245 and SYN7502_RS04995.
- Malonyl-acyl-carrierprotein- + isovaleryl-ACP -> CO2 + ACP + 5-methyl-3-oxo-hexanoyl-ACP in the cytosol. 3-methylbutanoyl-ACP:malonyl-[acyl-carrier-protein] C-acyltransferase (decarboxylating) (EC 2.3.1.0), encoded by SYN7502_RS17355 and SYN7502_RS15910 and SYN7502_RS15315.
- NADPH + H+ + 5-methyl-3-oxo-hexanoyl-ACP <-> NADP + 5-methyl-3-hydroxy-hexanoyl-ACP in the cytosol. 5-methyl-3-oxo-hexanoyl-ACP:NADP+ oxidoreductase (EC 1.1.1.0), encoded by SYN7502_RS17575 and SYN7502_RS16325 and SYN7502_RS01140 and SYN7502_RS15515 and SYN7502_RS15790 and SYN7502_RS01275 and SYN7502_RS01665.
- 5-methyl-3-hydroxy-hexanoyl-ACP -> H2O + 5-methyl-trans-hex-2-enoyl-ACP in the cytosol. 5-methyl-3-hydroxy-hexanoyl-ACP hydro-lyase (EC 4.2.1.0), no gene assigned.
- NADH + H+ + 5-methyl-trans-hex-2-enoyl-ACP -> NAD + 5-methyl-hexanoyl-ACP in the cytosol. 5-methyl-trans-hex-2-enoyl-ACP:NAD+ oxidoreductase (A-specific) (EC 1.3.1.0), encoded by SYN7502_RS09180.
- Malonyl-acyl-carrierprotein- + 5-methyl-hexanoyl-ACP -> CO2 + ACP + 7-methyl-3-oxo-octanoyl-ACP in the cytosol. 5-methyl-hexanoyl-ACP:malonyl-[acyl-carrier-protein] C-acyltransferase (decarboxylating) (EC 2.3.1.0), encoded by SYN7502_RS17355 and SYN7502_RS15910 and SYN7502_RS15315.
- NADPH + H+ + 7-methyl-3-oxo-octanoyl-ACP <-> NADP + 7-methyl-3-hydroxy-octanoyl-ACP in the cytosol. 7-methyl-3-oxo-octanoyl-ACP:NADP+ oxidoreductase (EC 1.1.1.0), encoded by SYN7502_RS17575 and SYN7502_RS16325 and SYN7502_RS01140 and SYN7502_RS15515 and SYN7502_RS15790 and SYN7502_RS01275 and SYN7502_RS01665.
- 7-methyl-3-hydroxy-octanoyl-ACP -> H2O + 7-methyl-trans-oct-2-enoyl-ACP in the cytosol. 7-methyl-3-hydroxy-octanoyl-ACP hydro-lyase (EC 4.2.1.0), no gene assigned.
- NADH + H+ + 7-methyl-trans-oct-2-enoyl-ACP -> NAD + 7-methyl-octanoyl-ACP in the cytosol. 7-methyl-trans-oct-2-enoyl-ACP:NAD+ oxidoreductase (A-specific) (EC 1.3.1.0), encoded by SYN7502_RS09180.
- Malonyl-acyl-carrierprotein- + 7-methyl-octanoyl-ACP -> CO2 + ACP + 9-methyl-3-oxo-decanoyl-ACP in the cytosol. 7-methyl-octanoyl-ACP:malonyl-[acyl-carrier-protein] C-acyltransferase (decarboxylating) (EC 2.3.1.0), encoded by SYN7502_RS17355 and SYN7502_RS15910 and SYN7502_RS15315.
- NADPH + H+ + 9-methyl-3-oxo-decanoyl-ACP <-> NADP + 9-methyl-3-hydroxy-decanoyl-ACP in the cytosol. 9-methyl-3-oxo-decanoyl-ACP:NADP+ oxidoreductase (EC 1.1.1.0), encoded by SYN7502_RS17575 and SYN7502_RS01140 and SYN7502_RS16325 and SYN7502_RS15515 and SYN7502_RS15790 and SYN7502_RS01275 and SYN7502_RS01665.
- 9-methyl-3-hydroxy-decanoyl-ACP -> H2O + 9-methyl-trans-dec-2-enoyl-ACP in the cytosol. 9-methyl-3-hydroxy-decanoyl-ACP hydro-lyase (EC 4.2.1.0), no gene assigned.
- NADH + H+ + 9-methyl-trans-dec-2-enoyl-ACP -> NAD + 9-methyl-decanoyl-ACP in the cytosol. 9-methyl-trans-dec-2-enoyl-ACP:NAD+ oxidoreductase (A-specific) (EC 1.3.1.0), encoded by SYN7502_RS09180.
- Malonyl-acyl-carrierprotein- + 9-methyl-decanoyl-ACP -> CO2 + ACP + 11-methyl-3-oxo-dodecanoyl-ACP in the cytosol. 9-methyl-decanoyl-ACP:malonyl-[acyl-carrier-protein] C-acyltransferase (decarboxylating) (EC 2.3.1.0), encoded by SYN7502_RS17355 and SYN7502_RS15910 and SYN7502_RS15315.
- NADPH + H+ + 11-methyl-3-oxo-dodecanoyl-ACP <-> NADP + 11-methyl-3-hydroxy-dodecanoyl-ACP in the cytosol. 11-methyl-3-oxo-dodecanoyl-ACP:NADP+ oxidoreductase (EC 1.1.1.0), encoded by SYN7502_RS17575 and SYN7502_RS01140 and SYN7502_RS16325 and SYN7502_RS15515 and SYN7502_RS15790 and SYN7502_RS01275 and SYN7502_RS01665.
- 11-methyl-3-hydroxy-dodecanoyl-ACP -> H2O + 11-methyl-trans-dodec-2-enoyl-ACP in the cytosol. 11-methyl-3-hydroxy-dodecanoyl-ACP hydro-lyase (EC 4.2.1.0), no gene assigned.
- NADH + H+ + 11-methyl-trans-dodec-2-enoyl-ACP -> NAD + 11-methyl-dodecanoyl-ACP in the cytosol. 11-methyl-trans-dodec-2-enoyl-ACP:NAD+ oxidoreductase (A-specific) (EC 1.3.1.0), encoded by SYN7502_RS09180.
- Malonyl-acyl-carrierprotein- + 11-methyl-dodecanoyl-ACP -> CO2 + ACP + 13-methyl-3-oxo-tetra-decanoyl-ACP in the cytosol. 11-methyl-dodecanoyl-ACP:malonyl-[acyl-carrier-protein] C-acyltransferase (decarboxylating) (EC 2.3.1.0), encoded by SYN7502_RS17355 and SYN7502_RS15910 and SYN7502_RS15315.
- NADPH + H+ + 13-methyl-3-oxo-tetra-decanoyl-ACP <-> NADP + 13-methyl-3-hydroxy-tetra-decanoyl-ACP in the cytosol. 13-methyl-3-oxo-tetra-decanoyl-ACP:NADP+ oxidoreductase (EC 1.1.1.0), encoded by SYN7502_RS17575 and SYN7502_RS16325 and SYN7502_RS01140 and SYN7502_RS15515 and SYN7502_RS15790 and SYN7502_RS01275 and SYN7502_RS01665.
- 13-methyl-3-hydroxy-tetra-decanoyl-ACP -> H2O + 13-methyl-trans-tetra-dec-2-enoyl-ACP in the cytosol. 13-methyl-3-hydroxy-tetra-decanoyl-ACP hydro-lyase (EC 4.2.1.0), no gene assigned.
- NADH + H+ + 13-methyl-trans-tetra-dec-2-enoyl-ACP -> NAD + 13-methyl-tetra-decanoyl-ACP in the cytosol. 13-methyl-trans-tetra-dec-2-enoyl-ACP:NAD+ oxidoreductase (A-specific) (EC 1.3.1.0), encoded by SYN7502_RS09180.
- Malonyl-acyl-carrierprotein- + 13-methyl-tetra-decanoyl-ACP -> CO2 + ACP + 15-methyl-3-oxo-hexa-decanoyl-ACP in the cytosol. 13-methyl-tetra-decanoyl-ACP:malonyl-[acyl-carrier-protein] C-acyltransferase (decarboxylating) (EC 2.3.1.0), encoded by SYN7502_RS17355 and SYN7502_RS15910 and SYN7502_RS15315.
- NADPH + H+ + 15-methyl-3-oxo-hexa-decanoyl-ACP <-> NADP + 15-methyl-3-hydroxy-hexa-decanoyl-ACP in the cytosol. 15-methyl-3-oxo-hexa-decanoyl-ACP:NADP+ oxidoreductase (EC 1.1.1.0), encoded by SYN7502_RS17575 and SYN7502_RS16325 and SYN7502_RS01140 and SYN7502_RS15515 and SYN7502_RS15790 and SYN7502_RS01275 and SYN7502_RS01665.
- 15-methyl-3-hydroxy-hexa-decanoyl-ACP -> H2O + 15-methyl-trans-hexa-dec-2-enoyl-ACP in the cytosol. 15-methyl-3-hydroxy-hexa-decanoyl-ACP hydro-lyase (EC 4.2.1.0), no gene assigned.
- NADH + H+ + 15-methyl-trans-hexa-dec-2-enoyl-ACP -> NAD + 15-methyl-hexa-decanoyl-ACP in the cytosol. 15-methyl-trans-hexa-dec-2-enoyl-ACP:NAD+ oxidoreductase (A-specific) (EC 1.3.1.0), encoded by SYN7502_RS09180.
- NADPH + H+ + 4-methyl-3-oxo-pentanoyl-ACP <-> NADP + 4-methyl-3-hydroxy-pentanoyl-ACP in the cytosol. 4-methyl-3-oxo-pentanoyl-ACP:NADP+ oxidoreductase (EC 1.1.1.0), encoded by SYN7502_RS17575 and SYN7502_RS01140 and SYN7502_RS16325 and SYN7502_RS15515 and SYN7502_RS15790 and SYN7502_RS01275 and SYN7502_RS01665.
- NADPH + H+ + 4-methyl-3-oxo-hexanoyl-ACP <-> NADP + 4-methyl-3-hydroxy-hexanoyl-ACP in the cytosol. 4-methyl-3-oxo-hexanoyl-ACP:NADP+ oxidoreductase (EC 1.1.1.0), encoded by SYN7502_RS17575 and SYN7502_RS16325 and SYN7502_RS01140 and SYN7502_RS15515 and SYN7502_RS15790 and SYN7502_RS01275 and SYN7502_RS01665.
- 4-methyl-3-hydroxy-hexanoyl-ACP -> H2O + 4-methyl-trans-hex-2-enoyl-ACP in the cytosol. 4-methyl-3-hydroxy-hexanoyl-ACP hydro-lyase (EC 4.2.1.0), no gene assigned.
- NADH + H+ + 4-methyl-trans-hex-2-enoyl-ACP -> NAD + 4-methyl-hexanoyl-ACP in the cytosol. 4-methyl-trans-hex-2-enoyl-ACP:NAD+ oxidoreductase (A-specific) (EC 1.3.1.0), encoded by SYN7502_RS09180.
- Malonyl-acyl-carrierprotein- + 4-methyl-hexanoyl-ACP -> CO2 + ACP + 6-methyl-3-oxo-octanoyl-ACP in the cytosol. 4-methyl-hexanoyl-ACP:malonyl-[acyl-carrier-protein] C-acyltransferase (decarboxylating) (EC 2.3.1.0), encoded by SYN7502_RS17355 and SYN7502_RS15910 and SYN7502_RS15315.
- NADPH + H+ + 6-methyl-3-oxo-octanoyl-ACP <-> NADP + 6-methyl-3-hydroxy-octanoyl-ACP in the cytosol. 6-methyl-3-oxo-octanoyl-ACP:NADP+ oxidoreductase (EC 1.1.1.0), encoded by SYN7502_RS17575 and SYN7502_RS01140 and SYN7502_RS16325 and SYN7502_RS15515 and SYN7502_RS15790 and SYN7502_RS01275 and SYN7502_RS01665.
- 6-methyl-3-hydroxy-octanoyl-ACP -> H2O + 6-methyl-trans-oct-2-enoyl-ACP in the cytosol. 6-methyl-3-hydroxy-octanoyl-ACP hydro-lyase (EC 4.2.1.0), no gene assigned.